Dimethylallyl diphosphate biosynthesis in Yimella lutea

Class: Isoprenoid biosynthesis. Proteins placed by automatic annotation (unreviewed entries).

Sub-pathway: dimethylallyl diphosphate from (2E)-4-hydroxy-3-methylbutenyl diphosphate
Step 1 of 1: 4-hydroxy-3-methylbut-2-enyl diphosphate reductase (EC 1.17.7.4). Genes: ispH (FB459_1130, A0A542EEG2)
  isopentenyl diphosphate + 2 oxidized [2Fe-2S]-[ferredoxin] + H2O = (2E)-4-hydroxy-3-methylbut-2-enyl diphosphate + 2 reduced [2Fe-2S]-[ferredoxin] + 2 H(+) [RHEA:24488]
  dimethylallyl diphosphate + 2 oxidized [2Fe-2S]-[ferredoxin] + H2O = (2E)-4-hydroxy-3-methylbut-2-enyl diphosphate + 2 reduced [2Fe-2S]-[ferredoxin] + 2 H(+) [RHEA:24825]

Sub-pathway: dimethylallyl diphosphate from isopentenyl diphosphate
Step 1 of 1: isopentenyl-diphosphate Delta-isomerase (EC 5.3.3.2). Genes: idi (FB459_0572, A0A542ECW1)
  isopentenyl diphosphate = dimethylallyl diphosphate [RHEA:23284]
